Teichoic acid biosynthesis - Microbacterium wangchenii
KEGG pathway mwa00552
Organism: Microbacterium wangchenii (Prokaryotes > Bacteria > Actinomycetota > Microbacterium)
Projected from a reference pathway through KEGG orthologs, so not all of it need apply to this organism.
Class: Metabolism > Glycan biosynthesis and metabolism

## Reactions
di-trans,poly-cis-Undecaprenyl diphosphate => di-trans,poly-cis-Undecaprenyl phosphate. di-trans,poly-cis-Undecaprenyl diphosphate + H2O <=> di-trans,poly-cis-Undecaprenyl phosphate + Orthophosphate (R05627, EC 3.6.1.27). Catalysed by undecaprenyl-diphosphatase: E4K62_08075.
UDP-N-acetyl-D-glucosamine + di-trans,poly-cis-Undecaprenyl phosphate => N-Acetyl-alpha-D-glucosaminyl-diphospho-ditrans,octacis-undecaprenol. UDP-N-acetyl-D-glucosamine + di-trans,poly-cis-Undecaprenyl phosphate <=> N-Acetyl-alpha-D-glucosaminyl-diphospho-ditrans,octacis-undecaprenol + UMP (R12859, EC 2.7.8.33). Catalysed by UDP-GlcNAc:undecaprenyl-phosphate/decaprenyl-phosphate GlcNAc-1-phosphate transferase: E4K62_05685.
CDP-glycerol + 4-O-[(2R)-1-Glycerophospho]-N-acetyl-beta-D-mannosaminyl-(1->4)-N-acetyl-alpha-D-glucosaminyl-diphospho-ditrans,octacis-undecaprenol => PolyGroP-WTA. n CDP-glycerol + 4-O-[(2R)-1-Glycerophospho]-N-acetyl-beta-D-mannosaminyl-(1->4)-N-acetyl-alpha-D-glucosaminyl-diphospho-ditrans,octacis-undecaprenol <=> n CMP + PolyGroP-WTA (R12861, EC 2.7.8.12). Catalysed by CDP-glycerol glycerophosphotransferase: E4K62_11340.
UDP-D-glucose + 1,2-Diacyl-sn-glycerol => alpha-Glc-DAG. UDP-D-glucose + 1,2-Diacyl-sn-glycerol <=> UDP + alpha-Glc-DAG (R12902, EC 2.4.1.337). Catalysed by 1,2-diacylglycerol 3-alpha-glucosyltransferase: E4K62_17860.
